(R)-pantothenate biosynthesis in Nesterenkonia alkaliphila

Class: Cofactor biosynthesis. Proteins placed by automatic annotation (unreviewed entries).

Sub-pathway: (R)-pantoate from 3-methyl-2-oxobutanoate
Step 1 of 2: 3-methyl-2-oxobutanoate hydroxymethyltransferase (EC 2.1.2.11). Genes: panB (GNZ21_13225, A0A7K1ULD8)
  (6R)-5,10-methylene-5,6,7,8-tetrahydrofolate + 3-methyl-2-oxobutanoate + H2O = 2-dehydropantoate + (6S)-5,6,7,8-tetrahydrofolate [RHEA:11824]

Sub-pathway: beta-alanine from L-aspartate
Step 1 of 1: aspartate 1-decarboxylase (EC 4.1.1.11). Genes: panD (GNZ21_08050, A0A7K1UIL9)
  L-aspartate + H(+) = beta-alanine + CO2 [RHEA:19497]

Sub-pathway: (R)-pantothenate from (R)-pantoate and beta-alanine
Step 1 of 1: pantoate--beta-alanine ligase (AMP-forming) (EC 6.3.2.1). Genes: panC (GNZ21_07860, A0A7K1UIG7)
  (R)-pantoate + beta-alanine + ATP = (R)-pantothenate + AMP + diphosphate + H(+) [RHEA:10912]
